Gut microbiome atlas model msp_0249: Terpenoid backbone biosynthesis
Organism: unclassified Ruminococcaceae (metagenomic species pangenome msp_0249)
16 reactions.
The model file names no subsystems; reactions are grouped by the subsystem or pathway that their identifiers have in BiGG, VMH, KEGG or MetaCyc, so a group may be only a fragment of its pathway.

1. (R)-Mevalonate:NAD+ oxidoreductase (CoA-acetylating) (rxn01500), EC 1.1.1.88
   2 NAD + CoA + Mevalonic acid <-> 2 NADH + 2 H+ + HMG-CoA  (cytosol)

2. ATP:(R)-5-phosphomevalonate phosphotransferase (rxn02322), EC 2.7.4.2
   ATP + 5-phosphomevalonate <-> ADP + 5-diphosphomevalonate  (cytosol)

3. ATP:(R)-5-diphosphomevalonate carboxy-lyase (dehydrating) (rxn00829), EC 4.1.1.33
   ATP + 5-diphosphomevalonate -> ADP + Phosphate + CO2 + Isopentenyldiphosphate  (cytosol)

4. Isopentenyl-diphosphate delta3-delta2-isomerase (rxn00830), EC 5.3.3.2
   Isopentenyldiphosphate <-> DMAPP  (cytosol)

5. Dimethylallyl-diphosphate:isopentenyl-diphosphate (rxn01213), EC 2.5.1.1, 2.5.1.10, 2.5.1.29
   Isopentenyldiphosphate + DMAPP -> PPi + Geranyldiphosphate  (cytosol)

6. Geranyl-diphosphate:isopentenyl-diphosphate geranyltrans-transferase (rxn01466), EC 2.5.1.1, 2.5.1.10, 2.5.1.29
   Isopentenyldiphosphate + Geranyldiphosphate -> PPi + Farnesyldiphosphate  (cytosol)

7. trans,trans-Farnesyl-diphosphate:isopentenyl-diphosphate (rxn01486), EC 2.5.1.29
   Isopentenyldiphosphate + Farnesyldiphosphate -> PPi + Geranylgeranyl diphosphate  (cytosol)

8. Hexaprenyl-pyrophosphate-synthase (rxn13477), EC 2.5.1.83
   3 Isopentenyldiphosphate + Farnesyldiphosphate -> 3 PPi + all-trans-Hexaprenyl diphosphate  (cytosol)

9. di-trans,poly-cis-Decaprenyl-diphosphate:isopentenyl-diphosphate (rxn04308), EC 2.5.1.31
   7 Isopentenyldiphosphate + trans,trans,cis-Geranylgeranyl diphosphate -> 7 PPi + Bactoprenyl diphosphate  (cytosol)

10. CTP: 2-C-Methyl-D-erythritol 4-phosphate cytidylyltransferase (rxn03907), EC 2.7.7.60
   CTP + 2-C-methyl-D-erythritol4-phosphate <-> PPi + 4--cytidine5-diphospho-2-C-methyl-D-erythritol  (cytosol)

11. ATP: 4-(Cytidine 5'-diphospho)-2-C-methyl-D-erythritol (rxn03908), EC 2.7.1.148
   ATP + 4--cytidine5-diphospho-2-C-methyl-D-erythritol <-> ADP + 2-phospho-4--cytidine5-diphospho-2-C-methyl-D-erythritol  (cytosol)

12. 2-Phospho-4-(cytidine 5'-diphospho)-2-C-methyl-D-erythritol (rxn03910), EC 4.6.1.12
   CMP + 2-C-methyl-D-erythritol2-4-cyclodiphosphate -> 2-phospho-4--cytidine5-diphospho-2-C-methyl-D-erythritol  (cytosol)

13. 1-Deoxy-D-xylulose-5-phosphate isomeroreductase (rxn03958), EC 1.1.1.267
   NADP + 2-C-methyl-D-erythritol4-phosphate <-> NADPH + H+ + 1-deoxy-D-xylulose5-phosphate  (cytosol)

14. (E)-4-hydroxy-3-methylbut-2-en-1-yl-diphosphate:oxidized ferredoxinoxidoreductase (hydrating) (rxn14070), EC 1.17.7.1
   2-C-methyl-D-erythritol2-4-cyclodiphosphate + 2 Reducedferredoxin <-> H2O + 1-Hydroxy-2-methyl-2-butenyl 4-diphosphate + 2 Oxidizedferredoxin  (cytosol)

15. isopentenyl-diphosphate:NAD(P)+ oxidoreductase (rxn04113), EC 1.17.1.2
   NADPH + H+ + 1-Hydroxy-2-methyl-2-butenyl 4-diphosphate -> H2O + NADP + Isopentenyldiphosphate  (cytosol)

16. 1-hydroxy-2-methyl-2-(E)-butenyl 4-diphosphate reductase (dmpp) (rxn08352), EC 1.17.1.2
   NADH + H+ + 1-Hydroxy-2-methyl-2-butenyl 4-diphosphate -> H2O + NAD + DMAPP  (cytosol)